L-proline biosynthesis I

Organism: Brassica rapa FPsc
Source: Brapa_fpscCyc enzyme list, placed on PMN pathways by enzyme name (computationally predicted pathway/genome database)

Identifier: PROSYN-PWY
Pathway class: L-proline Biosynthesis
Linked pathways: L-glutamate -> L-glutamate Biosynthesis
Evidence in the reference record: experimental

Reaction steps:
1. L-glutamate + ATP => γ-L-glutamyl 5-phosphate + ADP (EC 2.7.2.11; GLUTKIN-RXN)
   enzyme: glutamate 5-kinase, encoded by Brara.I03811, Brara.D00386, Brara.C02032, Brara.E00599, Brara.D02414
2. γ-L-glutamyl 5-phosphate + NADPH + H+ => L-glutamate 5-semialdehyde + phosphate + NADP+ (EC 1.2.1.41; GLUTSEMIALDEHYDROG-RXN)
   enzyme: glutamate-5-semialdehyde dehydrogenase, encoded by Brara.I03811, Brara.D00386, Brara.C02032, Brara.E00599, Brara.D02414
3. L-glutamate 5-semialdehyde <=> H+ + H2O + (S)-1-pyrroline-5-carboxylate (SPONTPRO-RXN; spontaneous)
4. (S)-1-pyrroline-5-carboxylate + NAD(P)H + 2 H+ => L-proline + NAD(P)+ (EC 1.5.1.2; PYRROLINECARBREDUCT-RXN)
   enzyme: pyrroline-5-carboxylate reductase, encoded by Brara.C00638, Brara.J01994

Genes (7): Brara.I03811, Brara.D00386, Brara.C02032, Brara.E00599, Brara.D02414, Brara.C00638, Brara.J01994
